MapMan bin: Protein modification > phosphorylation > AGC protein kinase superfamily
Species: Panicum hallii
Database: MapMan bin assignment (PLAZA 5.0)
Identifier: 18.4.6
Parent bin: Protein modification > phosphorylation
Child terms with annotated genes: Protein modification > phosphorylation > AGC protein kinase superfamily > protein kinase (MAST) (3); Protein modification > phosphorylation > AGC protein kinase superfamily > protein kinase (PDK) (1); Protein modification > phosphorylation > AGC protein kinase superfamily > protein kinase (AGC-VI/PKA) (2); Protein modification > phosphorylation > AGC protein kinase superfamily > protein kinase (AGC-VII/NDR) (5); Protein modification > phosphorylation > AGC protein kinase superfamily > protein kinase (AGC-VIII) (17)

Protein modification > phosphorylation > AGC protein kinase superfamily > protein kinase (MAST) (3):
- Pahal.9G116900
- Pahal.3G502900
- Pahal.9G117000

Protein modification > phosphorylation > AGC protein kinase superfamily > protein kinase (PDK) (1):
- Pahal.5G073800

Protein modification > phosphorylation > AGC protein kinase superfamily > protein kinase (AGC-VI/PKA) (2):
Pahal.2G489600, Pahal.9G476800

Protein modification > phosphorylation > AGC protein kinase superfamily > protein kinase (AGC-VII/NDR) (5):
Pahal.3G142300 Pahal.3G218300 Pahal.3G492700 Pahal.5G503400 Pahal.9G224600

Protein modification > phosphorylation > AGC protein kinase superfamily > protein kinase (AGC-VIII) (17):
- Pahal.1G129500
- Pahal.1G377300
- Pahal.2G304300
- Pahal.2G312000
- Pahal.3G071000
- Pahal.3G428300
- Pahal.3G497900
- Pahal.4G215900
- Pahal.5G493100
- Pahal.5G535200
- Pahal.6G185200
- Pahal.6G247100
- Pahal.6G257700
- Pahal.7G092700
- Pahal.7G138400
- Pahal.7G241000
- Pahal.9G382900
